Cobalamine/B12 biosynthesis in Novacetimonas hansenii C110

Genome GCF_014843995.1 (Alphaproteobacteria); 21 of 24 orthologous groups present.

- CysG, Uroporphyrinogen-III C-methyltransferase (COG0007; EC 2.1.1.107): IFJ82_RS03305 (WP_192265611.1, 483 aa)
- CobF, Precorrin-2 methylase (COG2243; EC 2.1.1.130): IFJ82_RS00095 (WP_192265179.1, 246 aa)
- CobJ, Precorrin-3B methylase (COG1010; EC 2.1.1.131): IFJ82_RS00100 (WP_192265181.1, 261 aa)
- CobM, Precorrin-4 methylase (COG2875; EC 2.1.1.133;EC 2.1.1.271): IFJ82_RS00120 (WP_003617118.1, 250 aa)
- CobK, Precorrin-6x reductase (COG2099; EC 1.3.1.54): IFJ82_RS00105 (WP_192266227.1, 259 aa)
- CobL, Precorrin-6B methylase 1 (COG2241; EC 2.1.1.132): IFJ82_RS00110 (WP_003617122.1, 414 aa)
- CobL, Precorrin-6B methylase 2 (COG2242; EC 2.1.1.132): IFJ82_RS00110 (WP_003617122.1, 414 aa)
- CobH, Precorrin-8X methylmutase CbiC/CobH (COG2082; EC 5.4.99.61): IFJ82_RS00090 (WP_003617130.1, 213 aa)
- CobB, Cobyrinic acid a,c-diamide synthase (COG1797; EC 6.3.5.9;EC6.3.5.11): IFJ82_RS00130 (WP_062808469.1, 439 aa)
- CobN, Cobalamin biosynthesis protein CobN, Mg-chelatase (COG1429; EC 6.6.1.2): IFJ82_RS00080 (WP_192265175.1, 1172 aa)
- CobT2, Cobalamin biosynthesis cobaltochelatase CobT subunit (COG4547; EC 6.6.1.2): IFJ82_RS07890 (WP_192263636.1, 630 aa)
- BtuR, ATP:corrinoid adenosyltransferase (COG2109; EC 2.5.1.17): IFJ82_RS04750 (WP_192265773.1, 202 aa)
- PduO, Cob(II)alamin adenosyltransferase (COG2096; EC 2.5.1.17): IFJ82_RS05715 (WP_192265888.1, 188 aa)
- CobQ, Cobyric acid synthase (COG1492; EC 6.3.5.10): IFJ82_RS04755 (WP_192265775.1, 487 aa)
- CbiB, Cobalamin biosynthesis protein CobD/CbiB (COG1270; EC 6.3.1.10): IFJ82_RS04760 (WP_192265777.1, 350 aa)
- CobY, GTP:adenosylcobinamide-phosphate guanylyltransferase (COG2266; EC 2.7.7.62): IFJ82_RS11465 (WP_003618488.1, 265 aa)
- CobU, Adenosyl cobinamide kinase/adenosyl cobinamide phosphate guanylyltransferase (COG2087; EC 2.7.7.62;EC 2.7.1.156): IFJ82_RS04745 (WP_192265772.1, 179 aa)
- CobS, Cobalamin synthase CobS (adenosylcobinamide-GDP ribazoletransferase) (COG0368; EC 2.7.8.26): IFJ82_RS04735 (WP_192265768.1, 259 aa)
- CbiG, Cobalt-precorrin 5A hydrolase (COG2073; EC 3.7.1.12): IFJ82_RS00115 (WP_225578716.1, 129 aa)
- CbiD, Cobalt-precorrin-5B methyltransferase (COG1903; EC 2.1.1.195): IFJ82_RS00125 (WP_192265183.1, 368 aa)
- CobT, NaMN:DMB phosphoribosyltransferase (COG2038; EC 2.4.2.21): IFJ82_RS04740 (WP_192265770.1, 352 aa)
Not found in this genome: CbiK (COG4822), SirB (COG2138), CbiZ (COG1865)
